Organism: Brachypodium distachyon
Source: MapMan bin assignment (PLAZA 5.0)

Shared ATPase component (3):
LOC100822641 LOC100836141 Bradi4g09970

Complex (4):
- LOC100822072 (DDT domain-containing protein PTM)
- LOC100838217 (DDT domain-containing protein PTM)
- LOC100837721 (DDT domain-containing protein PTM)
- LOC100842169 (histone-binding protein MSI1)

Complex (10):
Bradi2g17933, Bradi2g18190, LOC100821621, LOC100824739, LOC100824843, LOC100827669, LOC100830538, LOC100834216, LOC100835009, LOC100844696

Complex (8):
LOC100822445, LOC100828132, LOC100841967, LOC100842857, LOC100843373, LOC100843696, LOC100843729, LOC100845197

MapMan bin: Chromatin organisation > nucleosome remodeling > ISWI chromatin remodeling complexes
Identifier: 12.4.2
Parent bin: Chromatin organisation > nucleosome remodeling
Child terms with annotated genes: Chromatin organisation > nucleosome remodeling > ISWI chromatin remodeling complexes > shared ATPase component (CHR11/CHR17) (3); Chromatin organisation > nucleosome remodeling > ISWI chromatin remodeling complexes > ISWI-CDM complex (4); Chromatin organisation > nucleosome remodeling > ISWI chromatin remodeling complexes > ISWI-CRA complex (10); Chromatin organisation > nucleosome remodeling > ISWI chromatin remodeling complexes > ISWI-CDD complex (8)
